Glycine cleavage in Candidatus Rhabdochlamydia porcellionis 15C

Genome GCF_015356815.2 (Chlamydiota); 2 of 5 orthologous groups present.

- GcvH, Glycine cleavage system protein H (lipoate-binding) (COG0509): RHAB15C_RS01555 (WP_194845453.1, 119 aa)
- Lpd, Dihydrolipoyl dehydrogenase (COG1249; EC 1.8.1.4): RHAB15C_RS02985 (WP_194845721.1, 464 aa), RHAB15C_RS04990 (WP_194844832.1, 481 aa), RHAB15C_RS06170 (WP_194845206.1, 466 aa), RHAB15C_RS06630 (WP_194845125.1, 467 aa)
  N(6)-[(R)-dihydrolipoyl]-L-lysyl-[protein] + NAD(+) = N(6)-[(R)-lipoyl]-L-lysyl-[protein] + NADH + H(+)
Not found in this genome: GcvP1 (COG0403), GcvP2 (COG1003), GcvT (COG0404)
